1,4-dihydroxy-2-naphthoate biosynthesis in Natrinema versiforme JCM 10478

Class: Quinol/quinone metabolism. Proteins placed by automatic annotation (unreviewed entries).

Sub-pathway: 1,4-dihydroxy-2-naphthoate from chorismate
Step 2 of 7: 2-succinyl-5-enolpyruvyl-6-hydroxy-3-cyclohexene-1-carboxylic-acid synthase (EC 2.2.1.9). Genes: menD (C489_05053, L9Y5E7)
  isochorismate + 2-oxoglutarate + H(+) = 5-enolpyruvoyl-6-hydroxy-2-succinyl-cyclohex-3-ene-1-carboxylate + CO2 [RHEA:25593]
Step 4 of 7: o-succinylbenzoate synthase (EC 4.2.1.113). Genes: menC (C489_05023, L9Y8N7)
  (1R,6R)-6-hydroxy-2-succinyl-cyclohexa-2,4-diene-1-carboxylate = 2-succinylbenzoate + H2O [RHEA:10196]
Step 6 of 7: 1,4-dihydroxy-2-naphthoyl-CoA synthase (EC 4.1.3.36). Genes: menB (C489_05038, L9Y6L1)
  2-succinylbenzoyl-CoA + H(+) = 1,4-dihydroxy-2-naphthoyl-CoA + H2O [RHEA:26562]
